KBase model GCF_000215995.1: Glycolysis / Gluconeogenesis
Organism: Pyrococcus yayanosii CH1
14 reactions and 18 genes.
The model file names no subsystems; reactions are grouped by the subsystem or pathway that their identifiers have in BiGG, VMH, KEGG or MetaCyc, so a group may be only a fragment of its pathway.

1. Acetate:CoA ligase (ADP-forming), EC 6.2.1.13
   ATP + CoA + Acetate <=> ADP + Phosphate + Acetyl-CoA  (cytosol)
   Genes: (acdAI and PYCH_RS03460 and PYCH_RS00585) or (PYCH_RS00590 and PYCH_RS00845)

2. ATP:pyruvate 2-O-phosphotransferase, EC 2.7.1.40
   ATP + Pyruvate <=> ADP + Phosphoenolpyruvate + H+  (cytosol)
   Genes: pyk

3. GTP:oxaloacetate carboxy-lyase (adding GTP;phosphoenolpyruvate-forming), EC 4.1.1.32
   Oxaloacetate + GTP <=> CO2 + GDP + Phosphoenolpyruvate  (cytosol)
   Genes: PYCH_RS06905

4. 2-phospho-D-glycerate hydro-lyase (phosphoenolpyruvate-forming), EC 4.2.1.11
   2-Phospho-D-glycerate <=> H2O + Phosphoenolpyruvate  (cytosol)
   Genes: eno and PYCH_RS01220

5. glycogen synthase (ADPGlc), EC 2.4.1.21
   ADPglucose + glycogen(n-1) <=> ADP + Glycogen  (cytosol)
   Genes: PYCH_RS08490

6. 2-Phospho-D-glycerate 2,3-phosphomutase, EC 5.4.2.1, 5.4.2.11, 5.4.2.12
   2-Phospho-D-glycerate <=> 3-Phosphoglycerate  (cytosol)
   Genes: PYCH_RS00305

7. D-glyceraldehyde-3-phosphate:ferredoxin oxidoreductase, EC 1.2.7.5, 1.2.7.6
   H2O + Glyceraldehyde3-phosphate + Oxidizedferredoxin <=> 3 H+ + 3-Phosphoglycerate + Reducedferredoxin  (cytosol)
   Genes: gor

8. ATP:3-phospho-D-glycerate 1-phosphotransferase, EC 2.7.2.3
   ATP + 3-Phosphoglycerate <=> ADP + 1,3-Bisphospho-D-glycerate  (cytosol)
   Genes: PYCH_RS00070

9. D-Glyceraldehyde-3-phosphate:NAD+ oxidoreductase(phosphorylating), EC 1.2.1.12, 1.2.1.59
   NAD + Phosphate + Glyceraldehyde3-phosphate <=> NADH + H+ + 1,3-Bisphospho-D-glycerate  (cytosol)
   Genes: PYCH_RS00405

10. 3-Phospho-D-glyceroyl phosphate phosphohydrolase, EC 3.6.1.7
   H2O + 1,3-Bisphospho-D-glycerate => Phosphate + H+ + 3-Phosphoglycerate  (cytosol)
   Genes: PYCH_RS06775

11. D-Glyceraldehyde-3-phosphate:NADP+ oxidoreductase(phosphorylating), EC 1.2.1.13, 1.2.1.59
   NADPH + H+ + 1,3-Bisphospho-D-glycerate => NADP + Phosphate + Glyceraldehyde3-phosphate  (cytosol)
   Genes: PYCH_RS00405

12. D-glyceraldehyde-3-phosphate aldose-ketose-isomerase, EC 5.3.1.1
   Glyceraldehyde3-phosphate <=> Glycerone-phosphate  (cytosol)
   Genes: tpiA

13. pyruvate:thiamin diphosphate acetaldehydetransferase (decarboxylating), EC 1.2.4.1, 2.2.1.6, 4.1.1.1
   Pyruvate + TPP + H+ => CO2 + 2-Hydroxyethyl-ThPP  (cytosol)
   Genes: PYCH_RS03100

14. alpha-D-Glucose 1-phosphate 1,6-phosphomutase, EC 5.4.2.2, 5.4.2.5
   Glucose-1-phosphate <=> D-glucose-6-phosphate  (cytosol)
   Genes: glmM